XMP biosynthesis via de novo pathway in Nocardia arthritidis

Class: Purine metabolism. Proteins placed by automatic annotation (unreviewed entries).

Sub-pathway: XMP from IMP
Step 1 of 1: IMP dehydrogenase (EC 1.1.1.205). Genes: guaB (F5544_05960, A0A6G9Y7S1)
  IMP + NAD(+) + H2O = XMP + NADH + H(+) [RHEA:11708]
